Auxin signalling

Organism: Phyllostachys edulis
Source: Plant Reactome R-PED-5608118; GO: auxin-activated signaling pathway (GO:0009734)

Inferred computationally, by protein orthology, from the curated rice pathway; names of forms and residue numbers follow that pathway's proteins.

Part of: Hormone signaling, transport, and metabolism; Regulation of seed size

Steps (the source gives no order; links and order are inferred where one step's product is used by another):

Step 1. IAA efflux into nucleus
PIN/IAA [cytosol] -> IAA [nucleoplasm]
Where:
  PIN/IAA = complex of Homologues of PIN 1 (LOC_OS02G50960), IAA
  Homologues of PIN 1 (LOC_OS02G50960) = any of PH01000717G0260, PH01000498G0530, PH01000484G0740, PH01000051G0950, PH01000065G0400
  IAA = indole-3-acetic acid
Leads to: step 2

Step 2. TIRI-IAA-AUX/IAA interaction (Auxin binds TIR1 and Aux/IAA)
IAA + AUX/IAA protein + TIR1/AFB like -> TIR1-IAA-AUX/IAA complex
Takes place in: nucleoplasm
Where:
  AUX/IAA protein = any of PH01003333G0020, Homologues of IAA/AUX (LOC_Os06g22870), Homologues of OsIAA10 - Auxin-responsive Aux/IAA gene family member (LOC_OS02G57250), Homologues of OsIAA11, Homologues of OsIAA17 - Auxin-responsive Aux/IAA gene family member (LOC_OS05G14180), Homologues of OsIAA18 - Auxin-responsive Aux/IAA gene family member (LOC_OS05G44810), Homologues of OsIAA19 - Auxin-responsive Aux/IAA gene family member (LOC_OS05G48590), Homologues of OsIAA27 - Auxin-responsive Aux/IAA gene family member (LOC_OS11G11410), Homologues of OsIAA4 - Auxin-responsive Aux/IAA gene family member (LOC_OS01G18360)
  Homologues of IAA/AUX (LOC_Os06g22870) = any of PH01001567G0470, PH01001669G0110
  Homologues of OsIAA10 - Auxin-responsive Aux/IAA gene family member (LOC_OS02G57250) = any of PH01000356G1070, PH01001580G0170
  Homologues of OsIAA11 = any of PH01005193G0070, PH01003159G0070, PH01000497G0760, PH01000554G0550, PH01000025G1600
  Homologues of OsIAA17 - Auxin-responsive Aux/IAA gene family member (LOC_OS05G14180) = any of PH01005434G0050, PH01014988G0010, PH01005757G0030, PH01000003G3650
  Homologues of OsIAA18 - Auxin-responsive Aux/IAA gene family member (LOC_OS05G44810) = any of PH01000676G0500, PH01001792G0060, PH01000429G1070, PH01000627G0150, PH01004448G0020, PH01000214G1340
  Homologues of OsIAA19 - Auxin-responsive Aux/IAA gene family member (LOC_OS05G48590) = any of PH01001567G0470, PH01001669G0110
  Homologues of OsIAA27 - Auxin-responsive Aux/IAA gene family member (LOC_OS11G11410) = any of PH01000676G0500, PH01001792G0060, PH01000429G1070, PH01000627G0150, PH01004448G0020, PH01000214G1340, PH01000802G0350
  Homologues of OsIAA4 - Auxin-responsive Aux/IAA gene family member (LOC_OS01G18360) = any of PH01000212G0710, PH01001671G0190
  TIR1/AFB like = any of Homologues of AFB like (LOC_Os03g08850), Homologues of TIR1
  Homologues of AFB like (LOC_Os03g08850) = any of PH01000115G1470, PH01000038G1830, PH01001033G0070, PH01006123G0050
  Homologues of TIR1 = any of PH01001592G0190, PH01000173G0090, PH01000943G0520, PH01000035G0470, PH01000016G0700, PH01000899G0100, PH01002889G0070, PH01000245G0260, PH01000080G0540
  TIR1-IAA-AUX/IAA complex = complex of AUX/IAA protein, TIR1/AFB like, IAA
Leads to: step 3

Step 3. Ubiquitination and degradation of AUX/IAA
Inputs: TIR1-IAA-AUX/IAA complex
Takes place in: nucleoplasm

Step 4. ARF inactivation by AUX/IAA
ARF + AUX/IAA protein -> AUX/IAA-ARF complex
Takes place in: nucleoplasm
Where:
  ARF = any of Homologues of ARF (LOC_Os11g32110), Homologues of ARF (LOC_Os10g33940), PH01001026G0300, Homologues of ARF (LOC_Os06g46410), Homologues of ARF (LOC_Os06g09660), Homologues of ARF15, PH01000237G0420, Homologues of ARF (LOC_Os04g56850), Homologues of auxin response factor (LOC_OS01G70270), Homologues of auxin response factor 7 (LOC_OS02G35140)
  Homologues of ARF (LOC_Os11g32110) = any of PH01002806G0200, PH01003631G0130, PH01005322G0010, PH01000116G0910
  Homologues of ARF (LOC_Os10g33940) = any of PH01000044G0540, PH01000305G0690, PH01001285G0430, PH01002498G0280
  Homologues of ARF (LOC_Os06g46410) = any of PH01000093G0670, PH01000623G0440, PH01001555G0390, PH01000227G0020, PH01000259G1120, PH01000483G0220
  Homologues of ARF (LOC_Os06g09660) = any of PH01000114G0050, PH01000176G0540, PH01000014G0610, PH01001420G0080, PH01001899G0250, PH01000183G0570, PH01000011G0660, PH01000087G1340, PH01000548G0300
  Homologues of ARF15 = any of PH01000018G0940, PH01000046G0220, PH01001690G0310, PH01000277G0820
  Homologues of ARF (LOC_Os04g56850) = any of PH01003096G0200, PH01000057G1420
  Homologues of auxin response factor (LOC_OS01G70270) = any of PH01002806G0200, PH01003631G0130, PH01005322G0010, PH01000116G0910
  Homologues of auxin response factor 7 (LOC_OS02G35140) = any of PH01007612G0010, PH01000222G0180, PH01000002G3110, PH01000667G0020, PH01000384G0170, PH01002160G0180, PH01002857G0060
  AUX/IAA-ARF complex = complex of ARF, AUX/IAA protein

Step 5. ROP activation
ROP-GDP (LOC_Os02g02840-GDP) -> ROP-GTP (LOC_Os02g02840-GTP)
Takes place in: cytosol
Positive regulators: Homologues of SPK1 like (LOC_Os03g21080)
Where:
  ROP-GDP (LOC_Os02g02840-GDP) = complex of Homologues of ROP 6 like (LOC_Os02g02840), GDP
  Homologues of ROP 6 like (LOC_Os02g02840) = any of PH01001987G0080, PH01000095G0580, PH01000307G0580
  ROP-GTP (LOC_Os02g02840-GTP) = complex of Homologues of ROP 6 like (LOC_Os02g02840), GTP
  Homologues of SPK1 like (LOC_Os03g21080) = any of PH01000652G0600, PH01001292G0240, PH01000652G0570, PH01001292G0230

Step 6. Clathrin-mediated endocytosis of PIN protein
Homologues of PIN 1 (LOC_OS02G50960) [plasma membrane] -> Homologues of PIN 1 (LOC_OS02G50960) [endosome]

Participating genes (86): PH01000002G3110, PH01000003G3650, PH01000011G0660, PH01000014G0610, PH01000016G0700, PH01000018G0940, PH01000025G1600, PH01000035G0470, PH01000038G1830, PH01000044G0540, PH01000046G0220, PH01000051G0950, PH01000057G1420, PH01000065G0400, PH01000080G0540, PH01000087G1340, PH01000093G0670, PH01000095G0580, PH01000114G0050, PH01000115G1470, PH01000116G0910, PH01000173G0090, PH01000176G0540, PH01000183G0570, PH01000212G0710, PH01000214G1340, PH01000222G0180, PH01000227G0020, PH01000237G0420, PH01000245G0260, PH01000259G1120, PH01000277G0820, PH01000305G0690, PH01000307G0580, PH01000356G1070, PH01000384G0170, PH01000429G1070, PH01000483G0220, PH01000484G0740, PH01000497G0760, PH01000498G0530, PH01000548G0300, PH01000554G0550, PH01000623G0440, PH01000627G0150, PH01000652G0570, PH01000652G0600, PH01000667G0020, PH01000676G0500, PH01000717G0260, PH01000802G0350, PH01000899G0100, PH01000943G0520, PH01001026G0300, PH01001033G0070, PH01001285G0430, PH01001292G0230, PH01001292G0240, PH01001420G0080, PH01001555G0390, PH01001567G0470, PH01001580G0170, PH01001592G0190, PH01001669G0110, PH01001671G0190, PH01001690G0310, PH01001792G0060, PH01001899G0250, PH01001987G0080, PH01002160G0180, PH01002498G0280, PH01002806G0200, PH01002857G0060, PH01002889G0070, PH01003096G0200, PH01003159G0070, PH01003333G0020, PH01003631G0130, PH01004448G0020, PH01005193G0070, PH01005322G0010, PH01005434G0050, PH01005757G0030, PH01006123G0050, PH01007612G0010, PH01014988G0010